Fatty acid biosynthesis in Nocardia huaxiensis

Class: Lipid metabolism. Proteins placed by automatic annotation (unreviewed entries).

Member: beta-ketoacyl-[acyl-carrier-protein] synthase III (EC 2.3.1.180). Genes: fabH (H0264_37245, A0A7D6ZPR4)
  malonyl-[ACP] + acetyl-CoA + H(+) = 3-oxobutanoyl-[ACP] + CO2 + CoA [RHEA:12080]
Other members. Genes: acpP (H0264_15070, A0A7D6VEA3), H0264_17595 (A0A7D6Z6Q6), acpP (H0264_22925, A0A7D6ZET9)
